Clusters of the STRING functional association network
Organism: Acinetobacter junii

Cellular lipid catabolic process, and Fatty acid synthase activity: APU47313.1, APU47600.1, APU47601.1, fadE, fabI, APU47844.1, fabD, fabG_7, APU49987.1, APU48103.1, APU48146.1, APU48170.1, APU48212.1, etfA, APU48256.1, fadH, BVL33_08135, APU48497.1, fabH, fabZ, APU48687.1, APU48688.1, APU48771.1, APU48772.1, APU48773.1, APU48779.1, APU48780.1, APU48781.1, APU48782.1, APU48783.1, pcaF, fadH-2, APU48949.1, BVL33_11685, APU50025.1, APU49110.1, APU49111.1, APU49112.1, APU49594.1, APU49603.1, APU49604.1, APU49640.1, APU49641.1, APU49642.1, APU50042.1, APU49694.1, APU49695.1, APU49696.1, APU49697.1, APU49698.1, kstR2_2, APU49700.1, APU49701.1, APU49702.1, APU50043.1, APU49798.1, APU49867.1, fadA
Cellular lipid catabolic process, and Carnitine catabolic process: fadE, APU47844.1, APU48146.1, APU48170.1, APU48212.1, etfA, APU48256.1, fadH, BVL33_08135, APU48497.1, APU48687.1, APU48688.1, APU48771.1, APU48772.1, APU48773.1, APU48779.1, APU48780.1, APU48781.1, APU48782.1, APU48783.1, pcaF, fadH-2, APU48949.1, APU49112.1, APU49594.1, APU49603.1, APU49604.1, APU49640.1, APU49641.1, APU49642.1, APU50042.1, APU49694.1, APU49695.1, APU49696.1, APU49697.1, APU49698.1, kstR2_2, APU49700.1, APU49701.1, APU49702.1, APU50043.1, APU49798.1, APU49867.1, fadA
Valine, leucine and isoleucine degradation, and Lipid oxidation: fadE, APU47844.1, APU48146.1, APU48170.1, APU48212.1, etfA, APU48256.1, fadH, BVL33_08135, APU48497.1, APU48687.1, APU48688.1, APU48771.1, APU48772.1, APU48773.1, APU48779.1, APU48780.1, APU48781.1, APU48782.1, APU48783.1, pcaF, fadH-2, APU48949.1, APU49112.1, APU49594.1, APU49603.1, APU49604.1, APU49702.1, APU50043.1, APU49798.1, APU49867.1, fadA
Valine, leucine and isoleucine degradation: APU47844.1, APU48146.1, BVL33_08135, APU48497.1, APU48687.1, APU48688.1, APU48771.1, APU48772.1, APU48773.1, APU48779.1, APU48780.1, APU48781.1, APU48782.1, APU48783.1, pcaF, APU48949.1, APU49112.1, APU49594.1, APU49603.1, APU49604.1, APU49702.1, APU50043.1, APU49867.1, fadA
Fatty acid degradation, and Carnitine catabolic process: APU47844.1, APU48146.1, BVL33_08135, APU48497.1, APU48687.1, APU48688.1, APU48771.1, APU48772.1, APU48773.1, pcaF, APU48949.1, APU49112.1, APU49594.1, APU49603.1, APU49604.1, APU49702.1, APU50043.1, APU49867.1, fadA
Thiolase, and 3-hydroxyacyl-CoA dehydrogenase, C-terminal: BVL33_08135, APU48771.1, APU48772.1, APU48773.1, pcaF, APU49112.1, APU49594.1, APU49603.1, APU49604.1, APU49867.1, fadA
Thiolase, and 3-hydroxyacyl-CoA dehydrogenase, C-terminal: BVL33_08135, APU49112.1, APU49603.1, APU49604.1, APU49867.1, fadA
Acyl-CoA dehydrogenase, C-terminal domain, and Enoyl-CoA hydratase/isomerase: APU47844.1, APU48497.1, APU48687.1, APU48688.1, APU48949.1
Isoprenoid catabolic process: APU48779.1, APU48780.1, APU48781.1, APU48782.1, APU48783.1
Electron transfer flavoprotein domain, and 2,4-dienoyl-CoA reductase (NADPH) activity: APU48170.1, APU48212.1, etfA, fadH, fadH-2, APU49798.1
Isoprenoid catabolic process, and Geraniol degradation: APU50042.1, APU49694.1, APU49695.1, APU49696.1, APU49697.1, APU49698.1
Fatty acid synthase activity, and Biotin metabolism: APU47313.1, fabI, fabD, fabG_7, APU49987.1, APU48103.1, fabH, fabZ, BVL33_11685, APU50025.1, APU49110.1, APU49111.1
Fatty acid synthase activity: fabI, fabD, fabG_7, APU48103.1, fabZ
Amino-acid biosynthesis, and Aromatic amino acid family biosynthetic process: argA, dapB, dapA, hisF, hisA, hisH, hisB, aroK, aroB, aroE, hisG, hisD, hisC, pabB, argJ, argB, APU48205.1, APU48206.1, lysA, dapF, APU48209.1, dapD, argG, aroQ, argF, APU48730.1, aroC, argC, argD-2, aroA, APU48948.1, APU48950.1, dapC, hisZ, trpG, trpD, trpC, dapE, trpA, trpB, trpF, hisI, trpE, argH
Aromatic amino acid family biosynthetic process, and Histidine biosynthesis: hisF, hisA, hisH, hisB, aroK, aroB, aroE, hisG, hisD, hisC, pabB, aroQ, APU48730.1, aroC, aroA, APU48948.1, APU48950.1, hisZ, trpG, trpD, trpC, trpA, trpB, trpF, hisI, trpE
Aromatic amino acid family biosynthetic process: aroK, aroB, aroE, pabB, aroQ, APU48730.1, aroC, aroA, APU48948.1, APU48950.1, trpG, trpD, trpC, trpA, trpB, trpF, trpE
Amine biosynthetic process: pabB, APU48730.1, APU48950.1, trpG, trpD, trpC, trpA, trpB, trpF, trpE
Tryptophan biosynthesis: trpD, trpC, trpA, trpB, trpF
Chorismate biosynthetic process: aroK, aroB, aroE, aroQ, aroC, aroA, APU48948.1
Histidine biosynthesis: hisF, hisA, hisH, hisB, hisD, hisC, hisI
Arginine biosynthetic process, and Lysine biosynthesis: argA, dapB, dapA, argJ, argB, APU48205.1, APU48206.1, lysA, dapF, APU48209.1, dapD, argG, argF, argC, argD-2, dapC, dapE, argH
Arginine biosynthetic process, and Diaminopimelate biosynthesis: argA, dapB, dapA, argJ, argB, dapD, argG, argF, argC, argD-2, dapC, dapE, argH
Arginine biosynthesis: argA, argJ, argB, argC, argD-2
Diaminopimelate biosynthesis: dapB, dapA, dapD, dapC, dapE
Lysine biosynthesis, and Menaquinone metabolic process: APU48205.1, APU48206.1, lysA, dapF, APU48209.1
Cysteine and methionine metabolism, and Serine/threonine dehydratase, pyridoxal-phosphate-binding site: pepA, cysK, serB, gshA, thrB, APU47501.1, APU47629.1, APU47725.1, APU48200.1, metK, dsdA, metZ, metE, ilvA, APU48945.1, trmJ, cysE, APU49147.1, APU49148.1, lysC, ahcY, metF, thrH, asd, hom, thrC
Cysteine and methionine metabolism, and Serine/threonine dehydratase, pyridoxal-phosphate-binding site: serB, thrB, APU47501.1, APU47629.1, APU47725.1, APU48200.1, metK, dsdA, metZ, metE, ilvA, APU49147.1, lysC, ahcY, metF, thrH, asd, hom, thrC
Mixed, incl. Threonine biosynthetic process, and Cys/Met metabolism, pyridoxal phosphate-dependent enzyme: thrB, APU47501.1, APU47629.1, APU47725.1, APU48200.1, metK, metZ, metE, lysC, ahcY, metF, asd, hom, thrC
Cys/Met metabolism, pyridoxal phosphate-dependent enzyme, and Cobalamin: APU47501.1, APU47629.1, APU48200.1, metZ, ahcY, metF
Threonine biosynthetic process: thrB, lysC, asd, hom, thrC
Ammonia-lyase activity, and L-phosphoserine phosphatase activity: serB, dsdA, ilvA, APU49147.1, thrH
Mixed, incl. Cysteine biosynthetic process from serine, and Aminopeptidase: pepA, cysK, gshA, APU48945.1, trmJ, cysE, APU49148.1
Mixed, incl. Ribosomal large subunit assembly, and Translation protein SH3-like domain superfamily: rplS, rpmI, rplT, rpmA, rplU, rplM
Mixed, incl. Oxidative phosphorylation, and Cation:cation antiporter activity: APU47263.1, APU47264.1, APU47301.1, APU47302.1, nuoA, nuoB, nuoC, nuoE, nuoF, nuoG, nuoH, nuoI, nuoJ, nuoK, APU47967.1, APU47968.1, nuoN, APU47971.1, APU47972.1, acpP_2, acpP, APU48097.1, APU48997.1, APU50018.1, APU48998.1, APU48999.1, APU49116.1, APU49157.1, APU49158.1, lip3, APU49160.1, APU49161.1, APU49180.1, ydiA, ppsA, cyoA, cyoB, cyoC, cyoD, cyoE, APU49189.1, APU49190.1, APU49354.1, BVL33_15685, APU49832.1, APU49833.1, APU49834.1, phaC, APU49836.1, APU49837.1, phaF, APU49839.1
Mixed, incl. Oxidoreduction-driven active transmembrane transporter activity, and Cation:cation antiporter activity: nuoA, nuoB, nuoC, nuoE, nuoF, nuoG, nuoH, nuoI, nuoJ, nuoK, APU47967.1, APU47968.1, nuoN, APU47971.1, APU47972.1, acpP_2, acpP, APU48097.1, APU48997.1, APU50018.1, APU48998.1, APU48999.1, APU49116.1, APU49180.1, ydiA, ppsA, cyoA, cyoB, cyoC, cyoD, cyoE, APU49189.1, APU49190.1, APU49354.1, BVL33_15685, APU49832.1, APU49833.1, APU49834.1, phaC, APU49836.1, APU49837.1, phaF, APU49839.1
Mixed, incl. Oxidoreduction-driven active transmembrane transporter activity, and Ubiquinone: nuoA, nuoB, nuoC, nuoE, nuoF, nuoG, nuoH, nuoI, nuoJ, nuoK, APU47967.1, APU47968.1, nuoN, APU47971.1, APU47972.1, acpP_2, acpP, APU48097.1, APU49116.1, APU49180.1, ydiA, ppsA, cyoA, cyoB, cyoC, cyoD, cyoE, APU49189.1, APU49190.1, APU49354.1
Quinone, and Phosphopantetheine: nuoA, nuoB, nuoC, nuoE, nuoF, nuoG, nuoH, nuoI, nuoJ, nuoK, APU47967.1, APU47968.1, nuoN, acpP_2, acpP, APU48097.1, APU49116.1, APU49354.1
Quinone, and Respiratory chain complex I: nuoA, nuoB, nuoC, nuoE, nuoF, nuoG, nuoH, nuoI, nuoJ, nuoK, APU47967.1, APU47968.1, nuoN
Quinone: nuoA, nuoB, nuoH, nuoJ, nuoK, APU47968.1, nuoN
Mixed, incl. Oxidoreductase activity, acting on a heme group of donors, and UbiA prenyltransferase family: APU49180.1, ydiA, ppsA, cyoA, cyoB, cyoC, cyoD, cyoE, APU49189.1, APU49190.1
